# Sphingolipid metabolism - Deinococcus rubellus
KEGG pathway drb00600
Organism: Deinococcus rubellus (Prokaryotes > Bacteria > Deinococcota > Deinococcus)
Derived from the reference map by orthology, which does not show that the pathway is active here.
Class: Metabolism > Lipid metabolism

[Reactions]
* Gangliotriaosylceramide-II3 sulfate => Lactosylceramide sulfate. Gangliotriaosylceramide-II3 sulfate + H2O <=> Lactosylceramide sulfate + N-Acetyl-D-galactosamine (R12963, EC 3.2.1.52). Catalysed by hexosaminidase: N0D28_00880.
* Globoside => alpha-D-Galactosyl-(1->4)-beta-D-galactosyl-(1->4)-beta-D-glucosyl-(1<->1)-ceramide. alpha-D-Galactosyl-(1->4)-beta-D-galactosyl-(1->4)-beta-D-glucosyl-(1<->1)-ceramide + N-Acetyl-D-galactosamine <=> Globoside + H2O (R04184, EC 3.2.1.52). Catalysed by hexosaminidase: N0D28_00880.
* N-Acetyl-D-galactosaminyl-(N-acetylneuraminyl)-D-galactosyl-D-glucosylceramide => GM3. N-Acetyl-D-galactosaminyl-(N-acetylneuraminyl)-D-galactosyl-D-glucosylceramide + H2O <=> GM3 + N-Acetyl-D-galactosamine (R04586, EC 3.2.1.52). Catalysed by hexosaminidase: N0D28_00880.
* GA2 => Lactosylceramide. GA2 + H2O <=> Lactosylceramide + N-Acetyl-D-galactosamine (R03492, EC 3.2.1.52). Catalysed by hexosaminidase: N0D28_00880.
